PARP3
Organism: Homo sapiens
Evidence: text mining, prediction, high-throughput screens or automatic expansion of pathway diagrams; not curated as such by hand
Identifier: Q9Y6F1
Protein name: Protein mono-ADP-ribosyltransferase PARP3

Text-mined or predicted regulation:
- Transcription factors without a cited paper, each regulates transcription of PARP3: CTCF [ENCODE-proximal, HOCOMOCO, PAZAR, DoRothEA confidence C]; E2F4, ETS1, FOS, FOXP1, HNF4A, MITF, PRDM14 [PAZAR, DoRothEA confidence D]; RAD21 [ENCODE-proximal]